# Pag.A06G002080.1.v3.1
Organism: Populus alba x Populus glandulosa

Receptors in cell-cell communication lists:
- Pag.A16G000180.1.v3.1: listed by PlantPhoneDB; from orthologs
- Pag.A16G000180.2.v3.1: listed by PlantPhoneDB; from orthologs
- Pag.A16G000180.6.v3.1: listed by PlantPhoneDB; from orthologs
- Pag.A16G000180.8.v3.1: listed by PlantPhoneDB; from orthologs